A KEGG organism pathway
Organism: Aphis gossypii (cotton aphid) (Eukaryotes > Animals > Insects > other Insecta)
Derived from the reference map by orthology, which does not show that the pathway is active here.

## Interactions and regulation (reference wiring, genes placed by orthology)
Pex1 is linked to Pex6 (relation type not given).
Pex7 is linked to fzr (relation type not given).
fzr is linked to 114118953 [PEX14] (relation type not given).
Pex13 is linked to 114118953 [PEX14] (relation type not given).

## Genes
114126504: peroxisomal membrane protein PEX16-like [K13335]
114126505: peroxisomal membrane protein PEX16-like isoform X1 [K13335]
Pex3 (114126277): peroxisomal biogenesis factor 3 [K13336]
Pex19 (114125593): peroxisomal biogenesis factor 19 [K13337]
Pmp70 (114126413): ATP-binding cassette sub-family D member 3 [K05677; EC 7.6.2.4]
Pex1 (114125307): peroxisome biogenesis factor 1 [K13338; EC 3.6.4.-]
Pex6 (114130125): peroxisomal biogenesis factor 6 isoform X1 [K13339; EC 3.6.4.-]
Pex7 (114124475): peroxisomal targeting signal 2 receptor isoform X1 [K13341]
fzr (114121473): peroxisomal targeting signal 1 receptor isoform X1 [K13342]
114118953: peroxisomal membrane protein PEX14-like isoform X1 [K13343]
Pex13 (114122565): peroxisomal membrane protein PEX13 [K13344]
Pex12 (114126350): peroxisome assembly protein 12 [K13345]
114122002: peroxisome biogenesis factor 10-like [K13346; EC 2.3.2.27]
Pex2 (114131503): peroxisome biogenesis factor 2 isoform X1 [K06664; EC 2.3.2.27, 2.3.2.36]
114124288: PXMP2/4 family protein 3 [K13347]
114119017: protein Mpv17-like [K13348]
114126508: mpv17-like protein 2 [K13348]
114126625: mpv17-like protein [K13348]
114127986: mpv17-like protein 2 [K13348]
114131170: PXMP2/4 family protein 4-like [K13348]
114122338: mpv17-like protein [K13349]
Pex11ab (114123009): peroxisomal membrane protein 11B isoform X2 [K13352]
Hacl (114132285): 2-hydroxyacyl-CoA lyase 1 [K12261; EC 4.1.2.63]
Amacr (114132706): alpha-methylacyl-CoA racemase [K01796; EC 5.1.99.4]
114128458: phytanoyl-CoA dioxygenase, peroxisomal-like [K00477; EC 1.14.11.18]
126549996: phytanoyl-CoA dioxygenase, peroxisomal-like [K00477; EC 1.14.11.18]
114119353: probable peroxisomal acyl-coenzyme A oxidase 1 [K00232; EC 1.3.3.6]
114119363: probable peroxisomal acyl-coenzyme A oxidase 1 isoform X1 [K00232; EC 1.3.3.6]
114121532: peroxisomal acyl-coenzyme A oxidase 3-like isoform X1 [K00232; EC 1.3.3.6]
ScpX (114122268): sterol carrier protein 2 [K08764; EC 2.3.1.176]
114130672: delta(3,5)-Delta(2,4)-dienoyl-CoA isomerase, mitochondrial isoform X1 [K12663; EC 5.3.3.21]
ABCD (114124850): ATP-binding cassette sub-family D member [K05676; EC 7.6.2.4]
Acsl (114126432): fatty acid CoA ligase Acsl3 isoform X2 [K01897; EC 6.2.1.3]
114130650: long-chain-fatty-acid--CoA ligase 5 [K01897; EC 6.2.1.3]
114123002: enoyl-CoA delta isomerase 2-like isoform X1 [K13239; EC 5.3.3.8]
114127566: acyl-coenzyme A diphosphatase NUDT19-like [K13355; EC 3.6.1.77]
Dhap-at (114132563): dihydroxyacetone phosphate acyltransferase isoform X1 [K00649; EC 2.3.1.42]
Agps (114132737): alkyldihydroxyacetonephosphate synthase [K00803; EC 2.5.1.26]
114119300: fatty acyl-CoA reductase wat-like [K13356; EC 1.2.1.84]
114119562: fatty acyl-CoA reductase wat-like [K13356; EC 1.2.1.84]
114119694: putative fatty acyl-CoA reductase CG8306 [K13356; EC 1.2.1.84]
114123655: putative fatty acyl-CoA reductase CG5065 isoform X1 [K13356; EC 1.2.1.84]
114124227: putative fatty acyl-CoA reductase CG5065 [K13356; EC 1.2.1.84]
114124454: putative fatty acyl-CoA reductase CG5065 isoform X1 [K13356; EC 1.2.1.84]
114125938: fatty acyl-CoA reductase wat-like isoform X1 [K13356; EC 1.2.1.84]
114125939: fatty acyl-CoA reductase wat-like [K13356; EC 1.2.1.84]
114125943: fatty acyl-CoA reductase wat-like [K13356; EC 1.2.1.84]
114126643: fatty acyl-CoA reductase wat-like [K13356; EC 1.2.1.84]
114127636: fatty acyl-CoA reductase wat-like [K13356; EC 1.2.1.84]
114127638: fatty acyl-CoA reductase wat-like [K13356; EC 1.2.1.84]
114129753: fatty acyl-CoA reductase 1-like isoform X2 [K13356; EC 1.2.1.84]
114129754: fatty acyl-CoA reductase 1-like isoform X2 [K13356; EC 1.2.1.84]
114129898: fatty acyl-CoA reductase wat-like [K13356; EC 1.2.1.84]
114129900: fatty acyl-CoA reductase wat-like [K13356; EC 1.2.1.84]
114129902: fatty acyl-CoA reductase wat-like [K13356; EC 1.2.1.84]
114129903: fatty acyl-CoA reductase wat-like [K13356; EC 1.2.1.84]
114131747: fatty acyl-CoA reductase wat-like isoform X1 [K13356; EC 1.2.1.84]
114132712: putative fatty acyl-CoA reductase CG5065 [K13356; EC 1.2.1.84]
114132793: fatty acyl-CoA reductase 1 [K13356; EC 1.2.1.84]
114132870: putative fatty acyl-CoA reductase CG5065 [K13356; EC 1.2.1.84]
126550802: fatty acyl-CoA reductase wat-like isoform X1 [K13356; EC 1.2.1.84]
126550804: LOW QUALITY PROTEIN: fatty acyl-CoA reductase wat-like [K13356; EC 1.2.1.84]
114121124: mevalonate kinase [K00869; EC 2.7.1.36]
114128497: phosphomevalonate kinase [K13273; EC 2.7.4.2]
114124299: D-aspartate oxidase-like isoform X1 [K00272; EC 1.4.3.1]
114119155: isocitrate dehydrogenase [NADP], mitochondrial isoform X1 [K00031; EC 1.1.1.42]
Idh (114129676): isocitrate dehydrogenase [NADP] cytoplasmic [K00031; EC 1.1.1.42]
114126224: hydroxymethylglutaryl-CoA lyase, mitochondrial isoform X1 [K01640; EC 4.1.3.4]
Hao (114124583): 2-Hydroxyacid oxidase 1 [K11517; EC 1.1.3.15]
114121294: catalase [K03781; EC 1.11.1.6]
Prx5 (114123807): peroxiredoxin-5, mitochondrial isoform X1 [K11187; EC 1.11.1.24]
114120636: superoxide dismutase [Cu-Zn] [K04565; EC 1.15.1.1]
Sod1 (114132179): superoxide dismutase [Cu-Zn] [K04565; EC 1.15.1.1]
126551698: uncharacterized protein LOC126551698 [K04565; EC 1.15.1.1]
Sod2 (114125784): superoxide dismutase [Mn], mitochondrial [K04564; EC 1.15.1.1]
114130266: peroxiredoxin 1 [K13279; EC 1.11.1.24]
ry (114119532): xanthine dehydrogenase [K00106; EC 1.17.1.4, 1.17.3.2]
Dhrs4 (114132561): dehydrogenase/reductase SDR family member 4 isoform X1 [K11147; EC 1.1.-.-]

Name of this pathway: Peroxisome - Aphis gossypii (cotton aphid)
KEGG pathway ags04146
Class: Cellular Processes > Transport and catabolism

Peroxisomes are essential organelles that play a key role in redox signalling and lipid homeostasis. They contribute to many crucial metabolic processes such as fatty acid oxidation, biosynthesis of ether lipids and free radical detoxification. The biogenesis of peroxisomes starts with the early peroxins PEX3, PEX16 and PEX19 and proceeds via several steps. The import of membrane proteins into peroxisomes needs PEX19 for recognition, targeting and insertion via docking at PEX3. Matrix proteins in the cytosol are recognized by peroxisomal targeting signals (PTS) and transported to the docking complex at the peroxisomal membrane. Peroxisomes' deficiencies lead to severe and often fatal inherited peroxisomal disorders (PD). PDs are usually classified in two groups. The first group is disorders of peroxisome biogenesis which include Zellweger syndrome, and the second group is single peroxisomal enzyme deficiencies.
